Glycerol degradation via glycerol kinase pathway in Modicisalibacter muralis

Class: Polyol metabolism. Proteins placed by automatic annotation (unreviewed entries).

Sub-pathway: sn-glycerol 3-phosphate from glycerol
Step 1 of 1: glycerol kinase (EC 2.7.1.30). Genes: glpK (SAMN05661010_00407, A0A1G9FIG4)
  glycerol + ATP = sn-glycerol 3-phosphate + ADP + H(+) [RHEA:21644]
